A KEGG organism pathway
Organism: Myxococcus sp. MxC21-1 (Prokaryotes > Bacteria > Myxococcota > Myxococcus)
Genes are placed on KEGG's reference pathway by orthology. The organism may not use every step.

Genes:
* QEG98_10675: UvrD-helicase domain-containing protein [K03657; EC 5.6.2.4]
* QEG98_18585: ATP-dependent helicase [K03657; EC 5.6.2.4]
* xseA (QEG98_25095): exodeoxyribonuclease VII large subunit [K03601; EC 3.1.11.6]
* xseB (QEG98_25090): exodeoxyribonuclease VII small subunit [K03602; EC 3.1.11.6]
* recJ (QEG98_25325): single-stranded-DNA-specific exonuclease RecJ [K07462; EC 3.1.-.-]
* QEG98_06175: single-stranded DNA-binding protein [K03111]
* dnaE (QEG98_32100): DNA polymerase III subunit alpha [K02337; EC 2.7.7.7]
* dnaN (QEG98_01395): DNA polymerase III subunit beta [K02338; EC 2.7.7.7]
* dnaX (QEG98_10290): DNA polymerase III subunit gamma/tau [K02343; EC 2.7.7.7]
* QEG98_14945: DNA polymerase III subunit delta [K02340; EC 2.7.7.7]
* holB (QEG98_14940): DNA polymerase III subunit delta' [K02341; EC 2.7.7.7]
* ligA (QEG98_30955): NAD-dependent DNA ligase LigA [K01972; EC 6.5.1.2]

This pathway is Mismatch repair - Myxococcus sp. MxC21-1.
KEGG pathway myx03430
Class: Genetic Information Processing > Replication and repair

DNA mismatch repair (MMR) is a highly conserved biological pathway that plays a key role in maintaining genomic stability. MMR corrects DNA mismatches generated during DNA replication, thereby preventing mutations from becoming permanent in dividing cells. MMR also suppresses homologous recombination and was recently shown to play a role in DNA damage signaling. Defects in MMR are associated with genome-wide instability, predisposition to certain types of cancer including HNPCC, resistance to certain chemotherapeutic agents, and abnormalities in meiosis and sterility in mammalian systems. The Escherichia coli MMR pathway has been extensively studied and is well characterized. In E. coli, the mismatch-activated MutS-MutL-ATP complex licenses MutH to incise the nearest unmethylated GATC sequence. UvrD and an exonuclease generate a gap. This gap is filled by pol III and DNA ligase. The GATC sites are then methylated by Dam. Several human MMR proteins have been identified based on their homology to E. coli MMR proteins. These include human homologs of MutS and MutL. Although E. coli MutS and MutL proteins are homodimers, human MutS and MutL homologs are heterodimers. The role of hemimethylated dGATC sites as a signal for strand discrimination is not conserved from E. coli to human. Human MMR is presumed to be nick-directed in vivo, and is thought to discriminate daughter and template strands using a strand-specific nick.
